# Wnt signaling, non-canonical pathway

Organism: Sus scrofa
Source: Rat Genome Database Pathway Ontology annotations
Evidence codes: ISO sequence orthology

The non-canonical Wnt signaling pathway groups the various Wnt signaling routes that are beta-catenin-independent.

Genes annotated directly (2):
- TMEM67 (transmembrane protein 67): ISO PMID:26035863
- WNT7A (Wnt family member 7A): ISO PMID:18567805

Genes annotated directly: ISO from PID (32):
ARRB2, CAMK2A, CDC42, CHD7, CSNK1A1, CTHRC1, DAAM1, DVL1, DVL2, DVL3, FLNA, FZD2, FZD5, FZD6, FZD7, MAP3K7, MAPK10, MAPK8, MAPK9, NFATC2, NLK, PPARG, PRKCZ, RAC1, RHOA,
ROCK1, ROR2, SETDB1, TAB1, TAB2, WNT5A, YES1

Further genes annotated to more specific terms (8):
- WNT11 (Wnt family member 11)
- WNT7B (Wnt family member 7B)
- SCRIB (scribble planar cell polarity protein)
- VANGL2 (VANGL planar cell polarity protein 2)
- CELSR1 (cadherin EGF LAG seven-pass G-type receptor 1)
- FZD3 (frizzled class receptor 3)
- PRICKLE1 (prickle planar cell polarity protein 1)
- PTK7 (protein tyrosine kinase 7 (inactive))

Identifier: PW:0000597
Parent terms: is a Wnt signaling pathway
Child terms with annotated genes: the Wnt/calcium signaling pathway (1); Wnt signaling, the planar cell polarity pathway (13)
